A KEGG organism pathway
Organism: Rhodanobacter denitrificans (Prokaryotes > Bacteria > other Gammaproteobacteria > Rhodanobacter)
Derived from the reference map by orthology, which does not show that the pathway is active here.

Reaction sequence 1:
1. Acetyl-CoA <=> Acetyl phosphate. Acetyl-CoA + Orthophosphate <=> CoA + Acetyl phosphate (R00230, EC 2.3.1.8). Catalysed by phosphate acetyltransferase: R2APBS1_2145.
2. Acetyl phosphate <=> Acetate. ATP + Acetate <=> ADP + Acetyl phosphate (R00315, EC 2.7.2.1). Catalysed by acetate kinase: R2APBS1_2146.

Reaction sequence 2 (genes listed for only part of it):
1. Acetyl-CoA => Pyruvate. Reaction R01196 or R10866. No gene is listed for this step.
2. Pyruvate => Phosphoenolpyruvate. ATP + Pyruvate + H2O <=> AMP + Phosphoenolpyruvate + Orthophosphate (R00199, EC 2.7.9.2). Catalysed by pyruvate, water dikinase: R2APBS1_2254.
3. Phosphoenolpyruvate => Oxaloacetate. Orthophosphate + Oxaloacetate <=> H2O + Phosphoenolpyruvate + CO2 (R00345, EC 4.1.1.31). Catalysed by phosphoenolpyruvate carboxylase: R2APBS1_3293.
4. Oxaloacetate => (S)-Malate. (S)-Malate + NAD+ <=> Oxaloacetate + NADH + H+ (R00342, EC 1.1.1.37). Catalysed by malate dehydrogenase: R2APBS1_1541.
5. (S)-Malate <=> Fumarate. (S)-Malate <=> Fumarate + H2O (R01082, EC 4.2.1.2). Catalysed by fumarate hydratase, class I: R2APBS1_3193; fumarate hydratase, class II: R2APBS1_1508.
6. Fumarate <=> Succinate. Quinone + Succinate <=> Hydroquinone + Fumarate (R02164, EC 1.3.5.1). Catalysed by succinate dehydrogenase flavoprotein subunit: R2APBS1_0213, R2APBS1_2375; succinate dehydrogenase iron-sulfur subunit: R2APBS1_0212, R2APBS1_2374; succinate dehydrogenase cytochrome b subunit: R2APBS1_0215, R2APBS1_2377; succinate dehydrogenase membrane anchor subunit: R2APBS1_0214, R2APBS1_2376.
7. Succinate => Succinyl-CoA. ATP + Succinate + CoA <=> ADP + Orthophosphate + Succinyl-CoA (R00405, EC 6.2.1.5). Catalysed by succinyl-CoA synthetase alpha subunit: R2APBS1_0698; succinyl-CoA synthetase beta subunit: R2APBS1_0697.
8. Succinyl-CoA => 2-Oxoglutarate. Reaction R01197. No gene is listed for this step.
9. 2-Oxoglutarate => Isocitrate. Isocitrate + NADP+ <=> 2-Oxoglutarate + CO2 + NADPH + H+ (R00267, EC 1.1.1.42). Catalysed by isocitrate dehydrogenase: R2APBS1_3737.
10. Isocitrate => cis-Aconitate. Isocitrate <=> cis-Aconitate + H2O (R01900, EC 4.2.1.3). Catalysed by aconitate hydratase A / 2-methylisocitrate dehydratase: R2APBS1_1528.
11. cis-Aconitate => Citrate. Citrate <=> cis-Aconitate + H2O (R01325, EC 4.2.1.3). Catalysed by aconitate hydratase A / 2-methylisocitrate dehydratase: R2APBS1_1528.
12. Citrate => (3S)-Citryl-CoA. Reaction R01322. No gene is listed for this step.
13. (3S)-Citryl-CoA => Oxaloacetate + Acetyl-CoA. Reaction R00354. No gene is listed for this step.

Further reactions:
  Acetyl-CoA => Malonyl-CoA. ATP + Acetyl-CoA + HCO3- <=> ADP + Orthophosphate + Malonyl-CoA (R00742, EC 6.4.1.2). Catalysed by acetyl-CoA carboxylase, biotin carboxylase subunit: R2APBS1_0339; acetyl-CoA carboxylase carboxyl transferase subunit alpha: R2APBS1_1024; acetyl-CoA carboxylase carboxyl transferase subunit beta: R2APBS1_1351; acetyl-CoA carboxylase biotin carboxyl carrier protein: R2APBS1_0340.
  Acetoacetyl-CoA => Acetyl-CoA. 2 Acetyl-CoA <=> CoA + Acetoacetyl-CoA (R00238, EC 2.3.1.9). Catalysed by acetyl-CoA C-acetyltransferase: R2APBS1_2563, R2APBS1_3867.
  10-Formyltetrahydrofolate => 5,10-Methenyltetrahydrofolate. 5,10-Methenyltetrahydrofolate + H2O <=> 10-Formyltetrahydrofolate + H+ (R01655, EC 3.5.4.9). Catalysed by methylenetetrahydrofolate dehydrogenase (NADP+) / methenyltetrahydrofolate cyclohydrolase: R2APBS1_1770.
  5,10-Methenyltetrahydrofolate => 5,10-Methylenetetrahydrofolate. 5,10-Methylenetetrahydrofolate + NADP+ <=> 5,10-Methenyltetrahydrofolate + NADPH (R01220, EC 1.5.1.5). Catalysed by methylenetetrahydrofolate dehydrogenase (NADP+) / methenyltetrahydrofolate cyclohydrolase: R2APBS1_1770.
  5,10-Methylenetetrahydrofolate => 5-Methyltetrahydrofolate. 5-Methyltetrahydrofolate + NAD+ <=> 5,10-Methylenetetrahydrofolate + NADH + H+ (R07168, EC 1.5.1.54). Catalysed by methylenetetrahydrofolate reductase (NADH): R2APBS1_3303.
  Acetate => Acetyl-CoA. ATP + Acetate + CoA <=> AMP + Diphosphate + Acetyl-CoA (R00235, EC 6.2.1.1). Catalysed by acetyl-CoA synthetase: R2APBS1_0014.

Name of this pathway: Carbon fixation pathways in prokaryotes - Rhodanobacter denitrificans
KEGG pathway rhd00720
Class: Metabolism > Energy metabolism

Carbon fixation is an important pathway for autotrophs living in various environments. Plants and cyanobacteria fix CO2 as organic compounds using solar energy mainly by the reductive pentose phosphate cycle (also called Calvin cycle, Calvin-Benson cycle, or Calvin-Benson-Bassham cycle). There are, at least, five additional carbon fixation pathways known to exist in autotrophic bacteria and archaea, which differ in reducing compounds, energy source, and oxygen sensitivity of enzymes. (i) The reductive citric acid cycle (Arnon-Buchanan cycle) is found in microaerophiles and anaerobes, such as green sulfur bacteria. In one complete turn of this cycle, four molecules of CO2 are fixed by the enzymes that are sensitive to oxygen, resulting in the production of one molecule of oxaloacetate, which is itself an intermediate of the cycle. (ii) The reductive acetyl-CoA pathway (Wood-Ljungdahl pathway) is found in strictly anaerobic bacteria and archaea (Proteobacteria, Planctomycetes, Spirochaetes, and Euryarchaeota), some of which are methane-forming. A bifunctional enzyme, carbon monoxide dehydrogenase/acetyl-CoA synthase, catalyzes the reactions from CO2 to CO and from CO2 to a methyl group, and then to generate acetyl-CoA. (iii) The 3-hydroxypropionate bicycle is found in some green non-sulphur bacteria of the family Chloroflexaceae. In one complete turn of this bicycle, three molecules of bicarbonate are converted into one molecule of pyruvate. In addition, this bicycle provides the secondary benefit of useful intermediates for biosynthesis: acetyl-CoA, glyoxylate, and succinyl-CoA. (iv) The hydroxypropionate-hydroxybutyrate cycle is found in aerobic Crenarchaeota, Acidianus, Metallosphaera, and Sulfolobales. Some of the intermediates and the carboxylation reactions are the same as in the 3-hydroxypropionate bicycle. One complete turn of this cycle generates two molecules of acetyl-CoA, one of which is reutilized in the the cycle and the other is removed for cell material biosynthesis. (v) The dicarboxylate-hydroxybutyrate cycle was named after its intermediates: succinate (a kind of dicarboxylate) and hydroxybutyrate. This cycle has been found only in Ignicoccus hospitals, a strictly anaerobic hyperthermophilic archaea. Recent genome study suggests that this cycle may exist in Desulfurococcales (to which Ignicoccus belongs) and Thermoproteales (a taxon close to the origin of archaea). The first half of the cycle, from acetyl-CoA to succinate-CoA, corresponds to the reductive citric acid cycle and the latter half of the cycle, from succinate-CoA to two molecules of acetyl-CoA, corresponds to the hydroxypropionate-hydroxybutyrate cycle.

Modules complete in this genome:
  Phosphate acetyltransferase-acetate kinase pathway, acetyl-CoA => acetate (M00579)
